Lipoprotein biosynthesis (diacylglyceryl transfer) in Sulfurovum indicum

Class: Protein modification. Proteins placed by automatic annotation (unreviewed entries).

Member: phosphatidylglycerol--prolipoprotein diacylglyceryl transferase (EC 2.5.1.145). Genes: lgt (IMZ28_01815, A0A7M1S486)
  L-cysteinyl-[prolipoprotein] + a 1,2-diacyl-sn-glycero-3-phospho-(1'-sn-glycerol) = an S-1,2-diacyl-sn-glyceryl-L-cysteinyl-[prolipoprotein] + sn-glycerol 1-phosphate + H(+) [RHEA:56712]
